A KEGG organism pathway
Organism: Mangrovimonas cancribranchiae (Prokaryotes > Bacteria > Bacteroidota > Mangrovimonas)
Derived from the reference map by orthology, which does not show that the pathway is active here.
Only part of this genome's gene assignments is listed here.

Reactions
  GTP => 2,5-Diamino-6-(5-phospho-D-ribosylamino)pyrimidin-4(3H)-one. GTP + 4 H2O <=> Formate + 2,5-Diamino-6-(5-phospho-D-ribosylamino)pyrimidin-4(3H)-one + 2 Orthophosphate (R00425, EC 3.5.4.25). Catalysed by 3,4-dihydroxy 2-butanone 4-phosphate synthase / GTP cyclohydrolase II: ribB (R3L15_05290).
  2,5-Diamino-6-(5-phospho-D-ribosylamino)pyrimidin-4(3H)-one => 5-Amino-6-(5'-phosphoribosylamino)uracil. 2,5-Diamino-6-(5-phospho-D-ribosylamino)pyrimidin-4(3H)-one + H2O <=> 5-Amino-6-(5'-phosphoribosylamino)uracil + Ammonia (R03459, EC 3.5.4.26). Catalysed by diaminohydroxyphosphoribosylaminopyrimidine deaminase / 5-amino-6-(5-phosphoribosylamino)uracil reductase: ribD (R3L15_07440).
  5-Amino-6-(5'-phosphoribosylamino)uracil => 5-Amino-6-(5'-phospho-D-ribitylamino)uracil. 5-Amino-6-(5'-phospho-D-ribitylamino)uracil + NADP+ <=> 5-Amino-6-(5'-phosphoribosylamino)uracil + NADPH + H+ (R03458, EC 1.1.1.193). Catalysed by diaminohydroxyphosphoribosylaminopyrimidine deaminase / 5-amino-6-(5-phosphoribosylamino)uracil reductase: ribD.
  D-Ribulose 5-phosphate => L-3,4-Dihydroxybutan-2-one 4-phosphate. D-Ribulose 5-phosphate <=> L-3,4-Dihydroxybutan-2-one 4-phosphate + Formate (R07281, EC 4.1.99.12). Catalysed by 3,4-dihydroxy 2-butanone 4-phosphate synthase / GTP cyclohydrolase II: ribB.
  5-Amino-6-(1-D-ribitylamino)uracil + L-3,4-Dihydroxybutan-2-one 4-phosphate => 6,7-Dimethyl-8-(D-ribityl)lumazine. 5-Amino-6-(1-D-ribitylamino)uracil + L-3,4-Dihydroxybutan-2-one 4-phosphate <=> 6,7-Dimethyl-8-(D-ribityl)lumazine + 2 H2O + Orthophosphate (R04457, EC 2.5.1.78). Catalysed by 6,7-dimethyl-8-ribityllumazine synthase: ribH (R3L15_08330).

Name of this pathway: Riboflavin metabolism - Mangrovimonas cancribranchiae
KEGG pathway mcaa00740
Class: Metabolism > Metabolism of cofactors and vitamins
